MapMan bin: Protein homeostasis > proteolysis > metallopeptidase activities > aminopeptidase activities > M17-class leucyl aminopeptidase (LAP)
Species: Solanum lycopersicum
Database: MapMan bin assignment (PLAZA 5.0)
Identifier: 19.4.5.6.3
Parent bin: Protein homeostasis > proteolysis > metallopeptidase activities > aminopeptidase activities

Genes assigned to this bin (3):
- LAPA1 (leucine aminopeptidase)
- LAPA2 (leucine aminopeptidase)
- Solyc12g010030.3
